Pathway: Vitamin B6 metabolism - Clostridium scatologenes
KEGG pathway csq00750
Organism: Clostridium scatologenes (Prokaryotes > Bacteria > Clostridia > Clostridium)
Projected from a reference pathway through KEGG orthologs, so not all of it need apply to this organism.
Class: Metabolism > Metabolism of cofactors and vitamins

## Reactions
  2-Oxo-3-hydroxy-4-phosphobutanoate <=> O-Phospho-4-hydroxy-L-threonine. O-Phospho-4-hydroxy-L-threonine + 2-Oxoglutarate <=> 2-Oxo-3-hydroxy-4-phosphobutanoate + L-Glutamate (R05085, EC 2.6.1.52). Catalysed by phosphoserine aminotransferase: CSCA_4059.
  O-Phospho-4-hydroxy-L-threonine => 4-Hydroxy-L-threonine. O-Phospho-4-hydroxy-L-threonine + H2O <=> 4-Hydroxy-L-threonine + Orthophosphate (R05086, EC 4.2.3.1). Catalysed by threonine synthase: CSCA_1205.
